Integrated stress response (ISR) signaling pathway - Brasilonema sennae
KEGG pathway bsen04156
Organism: Brasilonema sennae (Prokaryotes > Bacteria > Cyanobacteriota > Brasilonema)
The steps and any description are KEGG's general ones. This genome's genes are matched to them by orthology.
Only part of this genome's gene assignments is listed here.
Class: Cellular Processes > Cell growth and death

Genes:
* groL (DP114_27635): chaperonin GroEL [K04077; EC 5.6.1.7]
* groL (DP114_32045): chaperonin GroEL [K04077; EC 5.6.1.7]
